Tyrosine metabolism - Salinivibrio costicola
KEGG pathway scot00350
Organism: Salinivibrio costicola (Prokaryotes > Bacteria > other Gammaproteobacteria > Salinivibrio)
Genes are placed on KEGG's reference pathway by orthology. The organism may not use every step.
Class: Metabolism > Amino acid metabolism

Tyrosine degradation, tyrosine => homogentisate (module M00044, complete in this genome):
(1) L-Tyrosine <=> 3-(4-Hydroxyphenyl)pyruvate. L-Tyrosine + 2-Oxoglutarate <=> 3-(4-Hydroxyphenyl)pyruvate + L-Glutamate (R00734, EC 2.6.1.1, 2.6.1.57, 2.6.1.9). Catalysed by aspartate aminotransferase: HBA18_13925; histidinol-phosphate aminotransferase: HBA18_09095, HBA18_09365; aromatic-amino-acid transaminase: HBA18_07925.
(2) 3-(4-Hydroxyphenyl)pyruvate => Homogentisate. 3-(4-Hydroxyphenyl)pyruvate + Oxygen <=> Homogentisate + CO2 (R02521, EC 1.13.11.27). Catalysed by 4-hydroxyphenylpyruvate dioxygenase: hppD (HBA18_15480).
(3) Homogentisate => 4-Maleylacetoacetate. Homogentisate + Oxygen <=> 4-Maleylacetoacetate (R02519, EC 1.13.11.5). Catalysed by homogentisate 1,2-dioxygenase: HBA18_12410.
(4) 4-Maleylacetoacetate <=> 4-Fumarylacetoacetate (R03181, EC 5.2.1.2). Catalysed by maleylacetoacetate isomerase: maiA (HBA18_12420).
(5) 4-Fumarylacetoacetate => Acetoacetate + Fumarate. Acetoacetate + Fumarate <=> 4-Fumarylacetoacetate + H2O (R01364, EC 3.7.1.2). Catalysed by fumarylacetoacetate (FAA) hydrolase: HBA18_12415.

Further reactions:
5-Carboxymethyl-2-hydroxymuconate <=> 5-Carboxy-2-oxohept-3-enedioate (R04379, EC 5.3.3.10). Catalysed by 5-carboxymethyl-2-hydroxymuconate isomerase: HBA18_00940.
Succinate semialdehyde => Succinate. Succinate semialdehyde + NAD+ + H2O <=> Succinate + NADH + H+ (R00713, EC 1.2.1.16). Catalysed by succinate-semialdehyde dehydrogenase / glutarate-semialdehyde dehydrogenase: HBA18_07800.
Succinate semialdehyde => Succinate. Succinate semialdehyde + NADP+ + H2O <=> Succinate + NADPH + H+ (R00714, EC 1.2.1.16, 1.2.1.79). Catalysed by succinate-semialdehyde dehydrogenase / glutarate-semialdehyde dehydrogenase: HBA18_07800.
3,4-Dihydroxyphenylethyleneglycol <=> 3,4-Dihydroxymandelaldehyde. 3,4-Dihydroxyphenylethyleneglycol + NAD+ <=> 3,4-Dihydroxymandelaldehyde + NADH + H+ (R04880, EC 1.1.1.1). Catalysed by S-(hydroxymethyl)glutathione dehydrogenase / alcohol dehydrogenase: HBA18_14850; acetaldehyde dehydrogenase / alcohol dehydrogenase: adhE (HBA18_09310); alcohol dehydrogenase: yiaY (HBA18_15295).

Modules complete in this genome:
Tyrosine degradation, tyrosine => homogentisate (M00044)
